Organism: Lonicera japonica
Source: MapMan bin assignment (PLAZA 5.0)

Genes assigned to this bin (18):
Lj2A325T57, Lj7C632G19, Lj1A179T62, Lju41A42T103, Lj1A97T13, Lj1P359T16, Lj7A545T104, Lj8A192T29, Lj8P140T32, Lj7A599T79, Lj2C991T15, Lj7A403T63, Lj1A1167T60, Lj2C132G10, Lj8A180G93, Lj7C488G3, Lj2A5G38, Lj1C805G8

MapMan bin: Protein modification > phosphorylation > AGC protein kinase superfamily > protein kinase (AGC-VIII)
Identifier: 18.4.6.5
Parent bin: Protein modification > phosphorylation > AGC protein kinase superfamily
